Organism: Romboutsia maritimum. Proteins placed by automatic annotation (unreviewed entries).

Sub-pathway: sirohydrochlorin from precorrin-2
Step 1 of 1: precorrin-2 dehydrogenase (EC 1.3.1.76). Genes: CHF27_011575 (A0A371IQM3)
  precorrin-2 + NAD(+) = sirohydrochlorin + NADH + 2 H(+) [RHEA:15613]

Pathway: siroheme biosynthesis (porphyrin-containing compound metabolism) in Romboutsia maritimum.
